Protein homeostasis > proteolysis > serine-type peptidase activities > S8-class protease (subtilisin) families > protease (SBT6.2)
Cenchrus purpureus, MapMan bin assignment (PLAZA 5.0)

Identifier: 19.4.2.1.7
Parent bin: Protein homeostasis > proteolysis > serine-type peptidase activities > S8-class protease (subtilisin) families

Genes assigned to this bin (3):
- GWHGAORA024737
- GWHGAORA060144
- GWHGAORA065348
